# Phenylalanine metabolism - Candidatus Nitrosocosmicus oleophilus
KEGG pathway taa00360
Organism: Candidatus Nitrosocosmicus oleophilus (Prokaryotes > Archaea > Nitrososphaerota > Nitrosocosmicus)
Genes are placed on KEGG's reference pathway by orthology. The organism may not use every step.
Class: Metabolism > Amino acid metabolism

Reactions:
trans-Cinnamate => cis-3-(3-Carboxyethenyl)-3,5-cyclohexadiene-1,2-diol. trans-Cinnamate + Oxygen + NADH + H+ <=> cis-3-(3-Carboxyethenyl)-3,5-cyclohexadiene-1,2-diol + NAD+ (R06783, EC 1.14.12.19). Catalysed by 3-phenylpropionate/trans-cinnamate dioxygenase ferredoxin component: nagAb_2 (NMY3_01267), nagAb_3 (NMY3_01309).
Phenylpropanoate => cis-3-(Carboxy-ethyl)-3,5-cyclo-hexadiene-1,2-diol. Phenylpropanoate + Oxygen + NADH + H+ <=> cis-3-(Carboxy-ethyl)-3,5-cyclo-hexadiene-1,2-diol + NAD+ (R06782, EC 1.14.12.19). Catalysed by 3-phenylpropionate/trans-cinnamate dioxygenase ferredoxin component: nagAb_2, nagAb_3.
Phenylpyruvate <=> L-Phenylalanine. L-Phenylalanine + 2-Oxoglutarate <=> Phenylpyruvate + L-Glutamate (R00694, EC 2.6.1.1, 2.6.1.9). Catalysed by aspartate aminotransferase: aspC (NMY3_02534); histidinol-phosphate aminotransferase: hisC2 (NMY3_00748).

Compounds on the reference map, across all species:
Pyruvate; Acetyl-CoA; Succinate; L-Phenylalanine; L-Tyrosine; Acetaldehyde; Succinyl-CoA; Fumarate; Phenylpyruvate; trans-Cinnamate; Benzoyl-CoA; Phenylacetyl-CoA; 2-Hydroxy-2,4-pentadienoate; Phenylacetaldehyde; 4-Hydroxyphenylacetate; 3-(2-Hydroxyphenyl)propanoate; trans-2-Hydroxycinnamate; alpha-Oxo-benzeneacetic acid; 3-Oxoadipyl-CoA; D-Phenylalanine; 2-Phenylacetamide; 2-Hydroxy-3-phenylpropenoate; N-Acetyl-L-phenylalanine; 4-Hydroxy-2-oxopentanoate; 3-(2,3-Dihydroxyphenyl)propanoate; Phenylacetylglutamine; 2-Hydroxy-6-oxonona-2,4-diene-1,9-dioate; Phenethylamine; 3-Hydroxyphenylacetate; Phenylacetylglycine; Phenyllactate; Phenylpropanoate; 2-Hydroxyphenylacetate; Phenylethyl alcohol; 2,6-Dihydroxyphenylacetate; Phenylacetic acid; 3-(3-Hydroxyphenyl)propanoic acid; cis-3-(Carboxy-ethyl)-3,5-cyclo-hexadiene-1,2-diol; trans-3-Hydroxycinnamate; cis-3-(3-Carboxyethenyl)-3,5-cyclohexadiene-1,2-diol; trans-2,3-Dihydroxycinnamate; 2-Hydroxy-6-ketononatrienedioate; 5-Carboxy-2-pentenoyl-CoA; (3S)-3-Hydroxyadipyl-CoA; Phenylglyoxylyl-CoA; 3-Oxo-5,6-dehydrosuberyl-CoA; 3-Oxo-5,6-dehydrosuberyl-CoA semialdehyde; 2-Oxepin-2(3H)-ylideneacetyl-CoA; 2-(1,2-Epoxy-1,2-dihydrophenyl)acetyl-CoA

Related pathways:
Glycolysis / Gluconeogenesis; Citrate cycle (TCA cycle); Tyrosine metabolism; Benzoate degradation; Phenylalanine, tyrosine and tryptophan biosynthesis; Styrene degradation
